Regulon: Araip.07HG9 targets (part 1 of 2)
Species: Arachis ipaensis
Database: PlantRegMap
Method: promoter motif matches that lie in conserved elements or pass the FunTFBS conservation filter

Targets with a functional binding site (FunTFBS) (576):
Araip.00YKD, Araip.047SP, Araip.04X9B, Araip.05IYL, Araip.07NCG, Araip.0914S, Araip.0Q8IW, Araip.0QT6E, Araip.0T8DC, Araip.0U1DI, Araip.0X0YN, Araip.0Y4G0, Araip.11G56, Araip.136S0, Araip.13WJ1, Araip.14EMX, Araip.14Z5H, Araip.16X0V, Araip.186SX, Araip.18J4Y, Araip.18JTR, Araip.190W9, Araip.1945H, Araip.195MJ, Araip.1BW4F,
Araip.1D00K, Araip.1D2TW, Araip.1H31M, Araip.1ML5Q, Araip.1N7IP, Araip.1RB5V, Araip.1S1BX, Araip.1Z0SD, Araip.1Z76P, Araip.20S97, Araip.23U0W, Araip.245CB, Araip.26WUC, Araip.274S3, Araip.27FTE, Araip.2BE6W, Araip.2C9XR, Araip.2F21P, Araip.2F2NM, Araip.2GH89, Araip.2I21U, Araip.2MQ3C, Araip.2RR3J, Araip.2SX8U, Araip.2T8Z2,
Araip.2TN3Y, Araip.2U4CZ, Araip.2W0XA, Araip.2XK7V, Araip.30SUW, Araip.32AS0, Araip.33YRY, Araip.34I60, Araip.36SH1, Araip.37JBR, Araip.3815Q, Araip.3F7CR, Araip.3F7N8, Araip.3JD9T, Araip.3KN0A, Araip.3L57J, Araip.3LG66, Araip.43EAX, Araip.43UMC, Araip.43XHM, Araip.44QBK, Araip.467WI, Araip.46LQV, Araip.489C1, Araip.4C1AU,
Araip.4MJ1J, Araip.4SN9W, Araip.4Y0Y0, Araip.53D9H, Araip.53JJX, Araip.58Y3G, Araip.5E09T, Araip.5P589, Araip.5Q10M, Araip.5R0BQ, Araip.5W8ET, Araip.601K9, Araip.60GBF, Araip.6218J, Araip.63SUV, Araip.647BE, Araip.65K58, Araip.66LLC, Araip.67SLS, Araip.68MTF, Araip.6A4TW, Araip.6B9LC, Araip.6C9IT, Araip.6GD3B, Araip.6H516,
Araip.6IS7T, Araip.6K2ZY, Araip.6L2F2, Araip.6L5YH, Araip.6L8N8, Araip.6R5A3, Araip.6VJ9V, Araip.6W0QH, Araip.6Y957, Araip.70P3T, Araip.71KEI, Araip.75CVM, Araip.768N6, Araip.76FEY, Araip.776XH, Araip.78T3Z, Araip.79CH7, Araip.7AV6U, Araip.7EV22, Araip.7F1V2, Araip.7I1D0, Araip.7JC2C, Araip.7P4U9, Araip.7T7YV, Araip.7U0RM,
Araip.7Z3BK, Araip.80B25, Araip.81KJR, Araip.82XGB, Araip.87NB5, Araip.893WA, Araip.8C5AK, Araip.8CB5H, Araip.8E97X, Araip.8FI38, Araip.8L58D, Araip.8M4MC, Araip.8WD7X, Araip.8Y9NU, Araip.920LX, Araip.953XL, Araip.98G5D, Araip.99CCQ, Araip.9C3GM, Araip.9CB1N, Araip.9D6NP, Araip.9GW6W, Araip.9H1PM, Araip.9MG9F, Araip.9P3RH,
Araip.9PT7E, Araip.9TP6E, Araip.9W6SR, Araip.9XP6W, Araip.9XR5N, Araip.9Z2FL, Araip.9Z5MZ, Araip.9ZC2Y, Araip.A437V, Araip.A5J1B, Araip.A6QWC, Araip.A7YPK, Araip.A8GVJ, Araip.A8SPT, Araip.A9KWJ, Araip.AMY99, Araip.AP706, Araip.AU0RS, Araip.AYG40, Araip.AZ4PD, Araip.B2ESJ, Araip.B3F5F, Araip.B44NX, Araip.B52YR, Araip.B85X3,
Araip.BA81X, Araip.BMG9B, Araip.BQ1X9, Araip.BSM4X, Araip.BT12Y, Araip.BTW87, Araip.BX8HU, Araip.BXV13, Araip.BZ111, Araip.C1PNV, Araip.C43LL, Araip.C4K21, Araip.C58L0, Araip.C619N, Araip.C6UA0, Araip.C6UMI, Araip.C6ZL6, Araip.C7AJI, Araip.C9LX5, Araip.CD6ZR, Araip.CG564, Araip.CIY20, Araip.CL9QU, Araip.CMJ6A, Araip.CN1AG,
Araip.CP2IV, Araip.CRY2M, Araip.CRZ51, Araip.CU4A2, Araip.CX2J8, Araip.CY9ZA, Araip.D1GPC, Araip.D1KC8, Araip.D4D0A, Araip.D4H7P, Araip.D4SGT, Araip.D5A51, Araip.D723S, Araip.D8K5Y, Araip.D9ILI, Araip.DE5B2, Araip.DH7WI, Araip.DHX2R, Araip.DI7GJ, Araip.DK7T9, Araip.DM4R2, Araip.DTK89, Araip.DXM9R, Araip.E0A08, Araip.E2SK1,
Araip.E5XJJ, Araip.E6Q2M, Araip.E75HV, Araip.E9NLI, Araip.EEF42, Araip.EJ1RQ, Araip.EK9Q1, Araip.ELZ5A, Araip.EMM2R, Araip.EN3XZ, Araip.EWD02, Araip.EX6Z4, Araip.F0U2M, Araip.F1X12, Araip.F3LNM, Araip.F4XUG, Araip.F5AHA, Araip.F5ZQ4, Araip.F6KFZ, Araip.F7X3N, Araip.F83NR, Araip.FCR1J, Araip.FD42N, Araip.FG626, Araip.FH6KK,
Araip.FM7NI, Araip.FNA76, Araip.FPJ1M, Araip.FQ9GE, Araip.FQZ5N, Araip.FR0CD, Araip.FZ0HF, Araip.FZA03, Araip.G0D13, Araip.G0RMK, Araip.G1LAC, Araip.G1WPG, Araip.G2A0S, Araip.G2BMD, Araip.G2G14, Araip.G39ZQ, Araip.G7PU7, Araip.G88LY, Araip.G9SZK, Araip.GG6QM, Araip.GIS0H, Araip.GJI86, Araip.GN10Z, Araip.GN34D, Araip.GS0BK,
Araip.GS20D, Araip.GX8XD, Araip.GZD9C, Araip.GZK3F, Araip.H1XGE, Araip.H32PL, Araip.H57FF, Araip.H5SVI, Araip.H663M, Araip.H6J0Y, Araip.H7P0N, Araip.H9KMC, Araip.HB8ML, Araip.HB9KC, Araip.HF6E7, Araip.HG4V3, Araip.HPX5B, Araip.HR7AZ, Araip.HZV0K, Araip.I0GRJ, Araip.I0WHP, Araip.I1XNQ, Araip.I2M0Y, Araip.I3G54, Araip.I3LCA,
Araip.I3NKD, Araip.I5YGD, Araip.I96AN, Araip.I9ZNU, Araip.IDV7Z, Araip.IE1UZ, Araip.IFZ6F, Araip.IGG5L, Araip.IID88, Araip.INZ27, Araip.IV2UH, Araip.IVE29, Araip.IWB76, Araip.J2M7P, Araip.J4JHJ, Araip.J4RH5, Araip.J6IXE, Araip.J8TAJ, Araip.JB1PE, Araip.JG9W3, Araip.JH5EH, Araip.JI1AM, Araip.JPK9F, Araip.JQQ6R, Araip.JU37R,
Araip.JU6IQ, Araip.JVY0J, Araip.JY13W, Araip.JZV3C, Araip.K2M7C, Araip.K3B2C, Araip.K4U0Q, Araip.K4YB2, Araip.K64TY, Araip.K67MV, Araip.K6F8Y, Araip.K6ZMV, Araip.K7F2S, Araip.K7XAG, Araip.K84PV, Araip.KA127, Araip.KA7I0, Araip.KCA5D, Araip.KF136, Araip.KI1BP, Araip.KL088, Araip.KUX8J, Araip.KW08V, Araip.KW99G, Araip.KWC0F,
Araip.KZ8WA, Araip.KZH9P, Araip.L0N9A, Araip.L1TDI, Araip.L3V3F, Araip.L5PVW, Araip.L6UXW, Araip.L8E8C, Araip.L8LRC, Araip.LBS0B, Araip.LD20M, Araip.LD7VD, Araip.LDX34, Araip.LG7R1, Araip.LH3UX, Araip.LML2M, Araip.LN2YF, Araip.LP8FF, Araip.LTW9M, Araip.LW9GQ, Araip.LX528, Araip.M1YMA, Araip.M2BHL, Araip.M2SQ3, Araip.M4UMJ,
Araip.MAL00, Araip.MEW20, Araip.MF1JT, Araip.MJ8JV, Araip.MN7YY, Araip.MQU8W, Araip.MRG9X, Araip.MX7VQ, Araip.MXY7L, Araip.N0Y4L, Araip.N1TUI, Araip.N1V6F, Araip.N2J12, Araip.N2RI1, Araip.N2T8W, Araip.N548I, Araip.N5RHE, Araip.N6A90, Araip.N6QX9, Araip.N92ZX, Araip.NC47B, Araip.NCY17, Araip.NFH73, Araip.NH8GX, Araip.NK3C5,
Araip.NL7RX, Araip.NN2D6, Araip.NS167, Araip.NU2VC, Araip.NXX5Y, Araip.NYC0D, Araip.P08LA, Araip.P0GNG, Araip.P0NWF, Araip.P2PYR, Araip.P2S3T, Araip.P54DX, Araip.P55D1, Araip.PA1WM, Araip.PE2QK, Araip.PF1MQ, Araip.PGQ7W, Araip.PH2FC, Araip.PH4CK, Araip.PI3IW, Araip.PR65P, Araip.PTL4T, Araip.PUB53, Araip.PW5ES, Araip.PWQ5I,
Araip.PZ90V, Araip.PZU1E, Araip.Q0VDE, Araip.Q1RER, Araip.Q25FI, Araip.Q3EAK, Araip.Q6IHV, Araip.Q7M7G, Araip.QG2SQ, Araip.QGS4Z, Araip.QM9UX, Araip.QRQ13, Araip.QV428, Araip.QYY53, Araip.R0EFA, Araip.R1BCW, Araip.R2636, Araip.R56PS, Araip.R7G2T, Araip.R7G82, Araip.R88Z4, Araip.R9F91, Araip.RE11A, Araip.RKI4J, Araip.RP0ET,
Araip.RT3P8, Araip.RY956, Araip.RZ2IY, Araip.RZ3BX, Araip.RZ75Q, Araip.RZJ5U, Araip.S1GWL, Araip.S31HP, Araip.S3MIZ, Araip.S9V8V, Araip.SE71I, Araip.SG9E5, Araip.SHE28, Araip.SL6K9, Araip.SM08A, Araip.SPI6Z, Araip.SVN4N, Araip.SVX3P, Araip.T0L79, Araip.T1E4E, Araip.T4VLW, Araip.T61X4, Araip.T69DJ, Araip.T6R33, Araip.T8VVL,
Araip.TC6XX, Araip.TQ37A, Araip.TVQ3P, Araip.TWB47, Araip.TYP1U, Araip.U14XR, Araip.U19Z4, Araip.U4R4L, Araip.U70G7, Araip.U7DCS, Araip.U7YWR, Araip.UC4CT, Araip.UCI1R, Araip.UJE6P, Araip.UN3P4, Araip.UV61I, Araip.UY32H, Araip.V01DZ, Araip.V0C5X, Araip.V0WP4, Araip.V1XCB, Araip.V2EY1, Araip.V2HMA, Araip.V2UYE, Araip.V32G4,
Araip.V3FK8, Araip.V3WGE, Araip.V731N, Araip.V7EVF, Araip.V7N27, Araip.V8L3R, Araip.V8RDG, Araip.VA4BB, Araip.VDU5V, Araip.VJ2HD, Araip.W1HNL, Araip.W2PG4, Araip.W3SNY, Araip.W5NDF, Araip.W6JMB, Araip.W6NII, Araip.W7WHZ, Araip.W9N8S, Araip.WB46L, Araip.WG8PF, Araip.WHL9Y, Araip.WV5H0, Araip.WW4C8, Araip.WY0N3, Araip.WZW5I,
Araip.X2AQN, Araip.X56Z8, Araip.X5HM8, Araip.X5WHZ, Araip.X5WV0, Araip.X67MZ, Araip.X6QYG, Araip.X963A, Araip.XAL5H, Araip.XB73L, Araip.XD9BF, Araip.XFD5U, Araip.XP5YM, Araip.XPA3R, Araip.XR1MP, Araip.XS5TH, Araip.XX8PX, Araip.XXN99, Araip.XY97A, Araip.Y1GBS, Araip.Y1XIM, Araip.Y1XVN, Araip.Y22EX, Araip.Y2H1R, Araip.Y3EN4,
Araip.Y6P1X, Araip.Y77SB, Araip.Y8SXT, Araip.Y99KD, Araip.YB33F, Araip.YB9B0, Araip.YCD42, Araip.YGS65, Araip.YIX8M, Araip.YJ33V, Araip.YJ4K8, Araip.YKQ4G, Araip.YS8MB, Araip.YZ8C7, Araip.Z1KYK, Araip.Z1UJ0, Araip.Z427Z, Araip.Z4PZR, Araip.Z789E, Araip.Z8TBD, Araip.ZH99C, Araip.ZJ03A, Araip.ZNZ27, Araip.ZU5H1, Araip.ZUP60,
Araip.ZV0LA

Targets with a motif in a conserved element (2706):
Araip.0015C, Araip.007QB, Araip.00FG1, Araip.00N69, Araip.00QX5, Araip.01AT6, Araip.01FEX, Araip.01FK9, Araip.01NMU, Araip.024LQ, Araip.02A5M, Araip.02BZC, Araip.02L76, Araip.031VP, Araip.036NH, Araip.03GMA, Araip.03Q00, Araip.03QGA, Araip.041YP, Araip.0431E, Araip.043LZ, Araip.047LL, Araip.054KN, Araip.0550V, Araip.059D8,
Araip.05CR0, Araip.05NRY, Araip.06FM5, Araip.06WA5, Araip.075RC, Araip.07HG5, Araip.08M0G, Araip.08W0L, Araip.08Z17, Araip.09LNU, Araip.09SBJ, Araip.09U9X, Araip.0A5UL, Araip.0A9UE, Araip.0B0J7, Araip.0B12L, Araip.0C3W7, Araip.0D136, Araip.0D7B5, Araip.0DZ5U, Araip.0E1CP, Araip.0E20A, Araip.0E2E8, Araip.0F5DZ, Araip.0F5SG,
Araip.0FY9Y, Araip.0G813, Araip.0H44R, Araip.0HS5R, Araip.0J7GI, Araip.0J7QZ, Araip.0K3I7, Araip.0K8H9, Araip.0K8ZX, Araip.0MT43, Araip.0Q069, Araip.0QF5D, Araip.0QI44, Araip.0S353, Araip.0SL9L, Araip.0U6EA, Araip.0UE2T, Araip.0UQ5V, Araip.0W21P, Araip.0W4C0, Araip.0W4X9, Araip.0W88B, Araip.0WJ27, Araip.0WM4W, Araip.0XQ95,
Araip.0Y93R, Araip.0Y9WP, Araip.0Z7H8, Araip.0ZF73, Araip.1047J, Araip.104TZ, Araip.105BD, Araip.106X6, Araip.10BCN, Araip.10YD3, Araip.112MW, Araip.1196H, Araip.11N45, Araip.11VE0, Araip.125I6, Araip.12HCH, Araip.12HKQ, Araip.12IR2, Araip.12RXW, Araip.136VL, Araip.13BMY, Araip.13PV5, Araip.14NBL, Araip.14WNT, Araip.155L3,
Araip.15EF2, Araip.15F3V, Araip.15GH3, Araip.15N6Y, Araip.15SC2, Araip.15ZIV, Araip.160V1, Araip.1626V, Araip.16HZH, Araip.16NHL, Araip.16X6W, Araip.176AR, Araip.17822, Araip.179L2, Araip.17DMG, Araip.17FIZ, Araip.17FMZ, Araip.17KGH, Araip.17KN5, Araip.17ZYU, Araip.18BBV, Araip.18PWY, Araip.191GY, Araip.1942F, Araip.19472,
Araip.19N4V, Araip.1A0FT, Araip.1A32N, Araip.1B6MY, Araip.1BL7S, Araip.1BU68, Araip.1CM43, Araip.1D0VV, Araip.1D55M, Araip.1FG0Z, Araip.1G3ZP, Araip.1G6KZ, Araip.1I15S, Araip.1IN9X, Araip.1J1EK, Araip.1J28K, Araip.1J4SW, Araip.1J5DG, Araip.1J5NF, Araip.1JL4U, Araip.1JZ0D, Araip.1JZ7R, Araip.1K2AG, Araip.1K5KM, Araip.1LA75,
Araip.1M1VI, Araip.1MD46, Araip.1N1PF, Araip.1N91A, Araip.1P1MT, Araip.1QY2V, Araip.1RD67, Araip.1RY0E, Araip.1S2UY, Araip.1S3KU, Araip.1S8DQ, Araip.1S998, Araip.1SE0H, Araip.1SZ7Q, Araip.1T0P0, Araip.1T433, Araip.1TK9C, Araip.1U1PJ, Araip.1U8TI, Araip.1UX13, Araip.1W5SS, Araip.1WE6F, Araip.1Z8DE, Araip.1ZG04, Araip.20IQ8,
Araip.20T4P, Araip.20V0X, Araip.20VGU, Araip.213QG, Araip.219HB, Araip.21SG0, Araip.222KU, Araip.227GZ, Araip.22BPB, Araip.22RE4, Araip.22U9L, Araip.22ZRY, Araip.233C9, Araip.238IA, Araip.23CWA, Araip.24AK5, Araip.24K33, Araip.25AA9, Araip.25YZE, Araip.263K0, Araip.26UZY, Araip.273K6, Araip.277V7, Araip.27XCZ, Araip.286RN,
Araip.2974Q, Araip.29WB6, Araip.2A9YP, Araip.2AN1Y, Araip.2B9XL, Araip.2C5BE, Araip.2CH00, Araip.2D88X, Araip.2EU3C, Araip.2FB74, Araip.2G3MC, Araip.2H2MR, Araip.2I7TW, Araip.2IF8M, Araip.2IU3E, Araip.2JL1R, Araip.2L40Y, Araip.2L714, Araip.2MY0H, Araip.2P7BE, Araip.2Q2JE, Araip.2Q4DM, Araip.2QY5D, Araip.2R031, Araip.2R3IJ,
Araip.2R6ZS, Araip.2R7TR, Araip.2RV1E, Araip.2RY51, Araip.2SM19, Araip.2T05W, Araip.2T4WR, Araip.2T7D0, Araip.2U0H9, Araip.2U2B9, Araip.2U9N8, Araip.2VK2R, Araip.2X2MM, Araip.2Y2JW, Araip.2ZH2U, Araip.31EFM, Araip.31HZX, Araip.321WW, Araip.32VXM, Araip.32X4C, Araip.342YB, Araip.34ACX, Araip.34D6V, Araip.34E5E, Araip.34X53,
Araip.350CP, Araip.358EC, Araip.35A9N, Araip.35HRM, Araip.35KW5, Araip.360L9, Araip.369LH, Araip.36V5W, Araip.374K5, Araip.37JVX, Araip.37MNB, Araip.37R8E, Araip.37S9E, Araip.37WSW, Araip.387TH, Araip.38GSB, Araip.38HH3, Araip.38R19, Araip.38UGY, Araip.39F0R, Araip.39HX7, Araip.3A0WE, Araip.3A1VT, Araip.3A27H, Araip.3B3VN,
Araip.3B7EF, Araip.3BN5S, Araip.3BY9G, Araip.3D6TK, Araip.3E8GX, Araip.3F2A6, Araip.3F2C7, Araip.3FA1A, Araip.3G7YD, Araip.3GL1S, Araip.3GS7S, Araip.3GY2J, Araip.3H5FF, Araip.3HF0J, Araip.3J3Q4, Araip.3J41B, Araip.3K0PR, Araip.3M8VR, Araip.3MD4E, Araip.3N5UE, Araip.3N91M, Araip.3NN3F, Araip.3PF7N, Araip.3Q9KH, Araip.3R87M,
Araip.3R9ZS, Araip.3RV12, Araip.3RV82, Araip.3S1LU, Araip.3SJ67, Araip.3SL7S, Araip.3U68X, Araip.3V7F5, Araip.3V93V, Araip.3VK8Q, Araip.3VQ60, Araip.3W5AL, Araip.3WT58, Araip.3X3E2, Araip.3X8WE, Araip.3Y03H, Araip.3YI3V, Araip.3YS8U, Araip.3Z2Y1, Araip.400UD, Araip.40BP3, Araip.40FF1, Araip.40QD7, Araip.40YDN, Araip.41EGI,
Araip.41YI6, Araip.4263U, Araip.42MZK, Araip.43656, Araip.43FKD, Araip.43FZ8, Araip.43P31, Araip.445G9, Araip.44KL8, Araip.44PA5, Araip.44UYF, Araip.453HK, Araip.45CYE, Araip.45GIV, Araip.45GME, Araip.45HI9, Araip.45IG7, Araip.45P9V, Araip.460SP, Araip.46DGX, Araip.47TK7, Araip.4865L, Araip.4883C, Araip.48TRQ, Araip.49GZ0,
Araip.49LMI, Araip.49NDK, Araip.49QGA, Araip.4A998, Araip.4C49Y, Araip.4CP0D, Araip.4D2JT, Araip.4DF6D, Araip.4ET1M, Araip.4FD5V, Araip.4FF03, Araip.4G3PJ, Araip.4G9JR, Araip.4HK9X, Araip.4HV2H, Araip.4IT76, Araip.4J4TM, Araip.4J5UA, Araip.4J7U0, Araip.4J98H, Araip.4JF3X, Araip.4K0TW, Araip.4K5WD, Araip.4KW8X, Araip.4L2RH,
Araip.4L5AH, Araip.4L98G, Araip.4M085, Araip.4N7WF, Araip.4NG9J, Araip.4PM3D, Araip.4Q8UK, Araip.4R5PI, Araip.4R6AS, Araip.4SP4E, Araip.4T9PN, Araip.4TG4W, Araip.4TI1J, Araip.4U5VW, Araip.4V81G, Araip.4WP6Q, Araip.4WS44, Araip.4X5QN, Araip.4X7SR, Araip.4XG15, Araip.4Y1HZ, Araip.4Z5AD, Araip.4Z9YM, Araip.50XQG, Araip.5160B,
Araip.51G3D, Araip.523IT, Araip.524S2, Araip.52Z90, Araip.52ZAW, Araip.53007, Araip.531WS, Araip.534N7, Araip.53BQK, Araip.53XXU, Araip.5435Q, Araip.543RJ, Araip.5450Y, Araip.545HB, Araip.54HF7, Araip.54J25, Araip.54WFE, Araip.551UD, Araip.5582Q, Araip.55EZJ, Araip.55T01, Araip.55WJR, Araip.562HR, Araip.564FB, Araip.568TN,
Araip.569K3, Araip.56FLV, Araip.56WMB, Araip.57HXG, Araip.57R3H, Araip.57U0F, Araip.5819I, Araip.5836D, Araip.58I5B, Araip.58NXY, Araip.58NZP, Araip.58PH8, Araip.58VCE, Araip.59L2B, Araip.59RAM, Araip.59YT6, Araip.59ZT3, Araip.5CH0R, Araip.5D5W5, Araip.5DF3C, Araip.5FQ26, Araip.5GY1R, Araip.5IS5A, Araip.5J7TE, Araip.5JB56,
Araip.5JD7H, Araip.5JZ3X, Araip.5K5XF, Araip.5LV9G, Araip.5M853, Araip.5M86B, Araip.5MC2N, Araip.5MH5W, Araip.5N34Q, Araip.5PB4M, Araip.5Q8D3, Araip.5Q91Q, Araip.5R4LP, Araip.5RS6R, Araip.5RV6K, Araip.5T3IN, Araip.5T5JE, Araip.5T62V, Araip.5T83W, Araip.5U3LQ, Araip.5U6A7, Araip.5V2ZB, Araip.5V7IE, Araip.5VL7B, Araip.5VR5G,
Araip.5W3YZ, Araip.5Y8KI, Araip.5YG6R, Araip.5Z0QI, Araip.5Z2JS, Araip.5Z5S4, Araip.5ZR70, Araip.6026H, Araip.607JH, Araip.608LQ, Araip.60DVD, Araip.60LL8, Araip.60Y07, Araip.61061, Araip.6125S, Araip.618IQ, Araip.61T02, Araip.61VDI, Araip.627JR, Araip.62RBM, Araip.63AIK, Araip.645H3, Araip.64B38, Araip.64EI8, Araip.64F7L,
Araip.6517R, Araip.654RM, Araip.659LA, Araip.65BCM, Araip.65E1M, Araip.65H6H, Araip.65HZ4, Araip.65N6T, Araip.66UUH, Araip.670JS, Araip.678U4, Araip.67BIA, Araip.67C1Y, Araip.67MRU, Araip.6864V, Araip.689G8, Araip.68E16, Araip.68UU0, Araip.6A16L, Araip.6A4J6, Araip.6B2F0, Araip.6BC4J, Araip.6C81J, Araip.6CL08, Araip.6D0AV,
Araip.6E3GQ, Araip.6F3UR, Araip.6FE6S, Araip.6G1IH, Araip.6G3IU, Araip.6HR2R, Araip.6I0UC, Araip.6I2WZ, Araip.6IL3I, Araip.6IX1X, Araip.6IZ1V, Araip.6K1VA, Araip.6K2AJ, Araip.6K9IH, Araip.6L19K, Araip.6L5D7, Araip.6L5G9, Araip.6L5X2, Araip.6LB90, Araip.6LF2L, Araip.6LN6S, Araip.6M4HT, Araip.6N3HH, Araip.6P9G9, Araip.6P9JS,
Araip.6PB7B, Araip.6PW72, Araip.6Q35W, Araip.6QX3D, Araip.6S3JM, Araip.6S95Y, Araip.6U899, Araip.6U8R9, Araip.6V0DN, Araip.6V1E3, Araip.6W66D, Araip.6Y40W, Araip.6YN2V, Araip.6YN77, Araip.6Z8LI, Araip.6ZF0E, Araip.6ZH5D, Araip.6ZY89, Araip.707MV, Araip.70T8A, Araip.70XVI, Araip.714GL, Araip.71XUC, Araip.723DX, Araip.72A63,
Araip.72BP3, Araip.72FUN, Araip.72R6F, Araip.72ZCG, Araip.73191, Araip.73735, Araip.73S9E, Araip.73ST3, Araip.7408P, Araip.74MNE, Araip.74W77, Araip.75B8T, Araip.75CSJ, Araip.75MM4, Araip.76C4P, Araip.76W61, Araip.78NBR, Araip.78QGT, Araip.78WI3, Araip.7944J, Araip.79EXV, Araip.79LYX, Araip.79R74, Araip.79WPQ, Araip.79YR1,
Araip.7A2WN, Araip.7A2YJ, Araip.7A5Q8, Araip.7B3CC, Araip.7B70S, Araip.7C03S, Araip.7C4AI, Araip.7C4DD, Araip.7C9L6, Araip.7E4FS, Araip.7E55M, Araip.7ER0N, Araip.7EU1J, Araip.7F9X3, Araip.7FJ61, Araip.7G9YB, Araip.7GF0D, Araip.7J8JT, Araip.7JY4Q, Araip.7KS0U, Araip.7L68V, Araip.7LD9B, Araip.7LR5J, Araip.7M0AS, Araip.7M56I,
Araip.7N3UE, Araip.7NH1K, Araip.7NX4L, Araip.7P1LT, Araip.7PD4P, Araip.7PM4L, Araip.7PQ7V, Araip.7Q03W, Araip.7Q0G8, Araip.7T75A, Araip.7TR04, Araip.7U98Y, Araip.7V77F, Araip.7VZ5Q, Araip.7WD3J, Araip.7WV1U, Araip.7X2IA, Araip.7X70M, Araip.7Y1MG, Araip.7Y21E, Araip.7YZ1L, Araip.7YZ85, Araip.8074I, Araip.80QLL, Araip.817H3,
Araip.81VE2, Araip.81XFD, Araip.82DPQ, Araip.82GLE, Araip.83PVU, Araip.83ZMU, Araip.842DW, Araip.8484G, Araip.84C8F, Araip.84SR0, Araip.84W5E, Araip.8500B, Araip.85R94, Araip.86BCN, Araip.86BSW, Araip.86CIW, Araip.86CPI, Araip.86TMV, Araip.86UQH, Araip.86VYR, Araip.872NE, Araip.877PW, Araip.8795T, Araip.87AEW, Araip.87D88,
Araip.87M6M, Araip.882KX, Araip.89BNN, Araip.89E6K, Araip.89KHI, Araip.89MY9, Araip.89XL7, Araip.8AW0A, Araip.8DE0C, Araip.8DM86, Araip.8EA7I, Araip.8F85K, Araip.8H3LV, Araip.8HV23, Araip.8HX4H, Araip.8I166, Araip.8I293, Araip.8IC69, Araip.8IP9E, Araip.8IR3I, Araip.8JZ6X, Araip.8K3XV, Araip.8L1R3, Araip.8L65U, Araip.8LI4K,
Araip.8MM95, Araip.8R9R2, Araip.8RI0M, Araip.8RS63, Araip.8S4ZG, Araip.8SK6T, Araip.8T0TC, Araip.8T8K6, Araip.8U7AE, Araip.8VK7X, Araip.8VP2X, Araip.8VU19, Araip.8W43D, Araip.8XZ82, Araip.8Y85E, Araip.8YC75, Araip.90VVS, Araip.90YUN, Araip.91ECR, Araip.91NQN, Araip.929YK, Araip.92EUJ, Araip.92LQ2, Araip.92STN, Araip.92XC8,
Araip.9353U, Araip.93AYN, Araip.93U5S, Araip.93XAK, Araip.94S4P, Araip.94SZB, Araip.94XTV, Araip.95XKM, Araip.967BH, Araip.96IDH, Araip.96KYW, Araip.9702U, Araip.9708G, Araip.9783R, Araip.97FYI, Araip.97PJH, Araip.98HV0, Araip.996A6, Araip.9977U, Araip.99I63, Araip.99UDU, Araip.9BI0F, Araip.9C0A1, Araip.9D1B8, Araip.9D7FV,
Araip.9ER14, Araip.9EU63, Araip.9F4Q1, Araip.9F5T3, Araip.9FD7Y, Araip.9G7FJ, Araip.9H4CC, Araip.9H5ME, Araip.9H8RU, Araip.9HL1N, Araip.9I0MP, Araip.9IG3V, Araip.9J3NW, Araip.9J4X2, Araip.9J5CM, Araip.9J5CP, Araip.9JR7J, Araip.9K19C, Araip.9K298, Araip.9K8N0, Araip.9KS8L, Araip.9M2DD, Araip.9M8Z9, Araip.9N06Q, Araip.9N7LH,
Araip.9NG64, Araip.9NJ9P, Araip.9NP15, Araip.9NQ1F, Araip.9P4NA, Araip.9P5VU, Araip.9PA7U, Araip.9PC2H, Araip.9Q1TC, Araip.9Q37P, Araip.9RU7M, Araip.9S6CK, Araip.9SE5V, Araip.9T0HK, Araip.9T1M7, Araip.9U0EZ, Araip.9V0W5, Araip.9V46Z, Araip.9W0QH, Araip.9W17I, Araip.9W9E2, Araip.9WL53, Araip.9X8M2, Araip.9X99T, Araip.9Y0KF,
Araip.A0AYC, Araip.A0QGV, Araip.A11BW, Araip.A157A, Araip.A1YHK, Araip.A2PFN, Araip.A2Q2S, Araip.A2ZFY, Araip.A3LWY, Araip.A3P53, Araip.A4R6H, Araip.A515G, Araip.A58GB, Araip.A595A, Araip.A59W0, Araip.A5E0H, Araip.A5QSA, Araip.A5SZZ, Araip.A5TFJ, Araip.A5UH7, Araip.A5ZJ4, Araip.A64V4, Araip.A6QXE, Araip.A6RVL, Araip.A7PL1,
Araip.A8F2G, Araip.A9A5L, Araip.A9NYP, Araip.AA0NE, Araip.AAR28, Araip.AAW1J, Araip.AB5Q5, Araip.AB6K1, Araip.ABS7P, Araip.AC9T7, Araip.ADD0N, Araip.AE08Z, Araip.AEB78, Araip.AF18Q, Araip.AFG7C, Araip.AI1YK, Araip.AIK30, Araip.AJ1UJ, Araip.AJC62, Araip.AKR06, Araip.AKW6F, Araip.AL63T, Araip.ALF6C, Araip.AM4LP, Araip.ANY9A,
Araip.AP70G, Araip.APB7B, Araip.AT4SU, Araip.AU5FN, Araip.AUI0I, Araip.AUN5Y, Araip.AUV9D, Araip.AV277, Araip.AV670, Araip.AWD5S, Araip.AX8IF, Araip.AXD2M, Araip.AZ2W1, Araip.AZ3ZL, Araip.AZN90, Araip.B07N1, Araip.B0CKL, Araip.B0DA9, Araip.B0F5J, Araip.B0I4X, Araip.B0QVC, Araip.B0R6B, Araip.B188M, Araip.B1KIH, Araip.B1KUZ,
Araip.B20DS, Araip.B2B2W, Araip.B2L2C, Araip.B3EI3, Araip.B3H24, Araip.B3WBB, Araip.B41NU, Araip.B4TBS, Araip.B54US, Araip.B594V, Araip.B5I71, Araip.B5M84, Araip.B5ME0, Araip.B5P01, Araip.B6BB5, Araip.B6VRK, Araip.B7VJF, Araip.B7XG7, Araip.B845V, Araip.B8M0L, Araip.B8XSH, Araip.B8YGG, Araip.B91MN, Araip.B9VV8, Araip.BAI0J,
Araip.BC3PC, Araip.BC8Z8, Araip.BF05V, Araip.BG1TQ, Araip.BGK8H, Araip.BH6DK, Araip.BHQ1D, Araip.BI4U4, Araip.BI95U, Araip.BIX5A, Araip.BJU74, Araip.BK22F, Araip.BK4KM, Araip.BKH6H, Araip.BL00H, Araip.BL3I0, Araip.BL3ZH, Araip.BLG54, Araip.BN3HZ, Araip.BN5L7, Araip.BN5SV, Araip.BN67M, Araip.BN787, Araip.BNZ9Z, Araip.BP6MA,
Araip.BR64V, Araip.BRU1J, Araip.BS3IT, Araip.BS911, Araip.BSL13, Araip.BSU8L, Araip.BT6B4, Araip.BU2BX, Araip.BUF0S, Araip.BUP6F, Araip.BUW0U, Araip.BVD21, Araip.BVV1N, Araip.BW0V1, Araip.BWW8A, Araip.BY68W, Araip.BZ99N, Araip.C0BBN, Araip.C0E46, Araip.C0GMB, Araip.C0U0V, Araip.C0YUJ, Araip.C16FL, Araip.C1MSB, Araip.C1QXT,
Araip.C1R8D, Araip.C22VI, Araip.C24M3, Araip.C2ENG, Araip.C2XFC, Araip.C397D, Araip.C3VGU, Araip.C4HPW, Araip.C4PJA, Araip.C4RSW, Araip.C53RL, Araip.C552R, Araip.C575S, Araip.C5IZ7, Araip.C5TU0, Araip.C5ZFD, Araip.C60KQ, Araip.C60UZ, Araip.C6EWH, Araip.C6Z2E, Araip.C70HN, Araip.C7RM4, Araip.C7YB2, Araip.C7Z6S, Araip.C88ZW,
Araip.C8K92, Araip.C8XD3, Araip.C8XN8, Araip.C9ASY, Araip.C9ZE9, Araip.CA1E1, Araip.CA3VA, Araip.CA56R, Araip.CAI3H, Araip.CAS5B, Araip.CB2CZ, Araip.CC7W1, Araip.CCC7E, Araip.CCE2M, Araip.CCK8X, Araip.CDL83, Araip.CF54H, Araip.CFP2Q, Araip.CFV2T, Araip.CG8L8, Araip.CG9IF, Araip.CHM06, Araip.CHT08, Araip.CI0NE, Araip.CI752,
Araip.CIG87, Araip.CJ248, Araip.CL2BR, Araip.CLH7E, Araip.CM0IR, Araip.CNA6L, Araip.CP9VM, Araip.CPA63, Araip.CPB88, Araip.CPQ9H, Araip.CQ2U7, Araip.CQM8B, Araip.CRU6Z, Araip.CSG3E, Araip.CSZ5I, Araip.CTL07, Araip.CU0N9, Araip.CV7HW, Araip.D0AIB, Araip.D0E4F, Araip.D15G9, Araip.D19MI, Araip.D1FA8, Araip.D1IDL, Araip.D1IP2,
Araip.D22VY, Araip.D2NG2, Araip.D43FQ, Araip.D50ES, Araip.D52UU, Araip.D5EUA, Araip.D5HF1, Araip.D5T8T, Araip.D637U, Araip.D6E0T, Araip.D6WDG, Araip.D7MXM, Araip.D92AK, Araip.D9UVA, Araip.DA59X, Araip.DAU70, Araip.DB5YG, Araip.DB623, Araip.DBZ8H, Araip.DC1Z1, Araip.DC4BQ, Araip.DC9BM, Araip.DD5QV, Araip.DDX8U, Araip.DE9HD,
Araip.DEH65, Araip.DEM3R, Araip.DFE6E, Araip.DH4JX, Araip.DH7JW, Araip.DI0VR, Araip.DI8HZ, Araip.DIQ9Z, Araip.DJ6EE, Araip.DJZ2F, Araip.DK7VL, Araip.DK9DJ, Araip.DKI8Z, Araip.DLV9F, Araip.DP7BX, Araip.DP9Y6, Araip.DR0W7, Araip.DR5NH, Araip.DRA2Q, Araip.DWZ32, Araip.DX4S4, Araip.DX8QW, Araip.DY2NP, Araip.DY6D7, Araip.DY9AL
